A KEGG organism pathway
Organism: Aceticella autotrophica (Prokaryotes > Bacteria > Clostridia > Aceticella)
Projected from a reference pathway through KEGG orthologs, so not all of it need apply to this organism.
Only part of this genome's gene assignments is listed here.

Genes
* rplA (ACETAC_10025): large subunit ribosomal protein L1 [K02863]
* rplK (ACETAC_10030): large subunit ribosomal protein L11 [K02867]
* rplN (ACETAC_09920): large subunit ribosomal protein L14 [K02874]
* rplO (ACETAC_09875): large subunit ribosomal protein L15 [K02876]
* rplP (ACETAC_09935): large subunit ribosomal protein L16 [K02878]
* rplQ (ACETAC_09820): large subunit ribosomal protein L17 [K02879]
* rplR (ACETAC_09890): large subunit ribosomal protein L18 [K02881]
* rplT (ACETAC_03120): large subunit ribosomal protein L20 [K02887]
* rplU (ACETAC_08175): large subunit ribosomal protein L21 [K02888]
* rplV (ACETAC_09945): large subunit ribosomal protein L22 [K02890]
* rplW (ACETAC_09960): large subunit ribosomal protein L23 [K02892]
* ACETAC_04410: 50S ribosomal protein L25 [K02897]
* rpmA (ACETAC_08165): large subunit ribosomal protein L27 [K02899]
* rpmC (ACETAC_09930): large subunit ribosomal protein L29 [K02904]
* rplC (ACETAC_09970): large subunit ribosomal protein L3 [K02906]
* rpmD (ACETAC_09880): large subunit ribosomal protein L30 [K02907]
* rpmE (ACETAC_09260): large subunit ribosomal protein L31 [K02909]
* rpmF (ACETAC_06965): large subunit ribosomal protein L32 [K02911]
* rpmG (ACETAC_10045): large subunit ribosomal protein L33 [K02913]
* rpmH (ACETAC_11170): large subunit ribosomal protein L34 [K02914]
* rpmI (ACETAC_03115): large subunit ribosomal protein L35 [K02916]
* rpmJ (ACETAC_09845): large subunit ribosomal protein L36 [K02919]
* rplD (ACETAC_09965): large subunit ribosomal protein L4 [K02926]
* rplE (ACETAC_09910): large subunit ribosomal protein L5 [K02931]
* rplL (ACETAC_10015): large subunit ribosomal protein L7/L12 [K02935]
* rpsK (ACETAC_09835): small subunit ribosomal protein S11 [K02948]
* rpsM (ACETAC_09840): small subunit ribosomal protein S13 [K02952]
* rpsO (ACETAC_05290): small subunit ribosomal protein S15 [K02956]
* rpsP (ACETAC_06885): small subunit ribosomal protein S16 [K02959]
* rpsQ (ACETAC_09925): small subunit ribosomal protein S17 [K02961]
* rpsS (ACETAC_09950): small subunit ribosomal protein S19 [K02965]
* rpsB (ACETAC_05185): small subunit ribosomal protein S2 [K02967]
* rpsT (ACETAC_07615): small subunit ribosomal protein S20 [K02968]
* ACETAC_04800: 30S ribosomal protein S21 [K02970]
* rpsC (ACETAC_09940): small subunit ribosomal protein S3 [K02982]
* rpsD (ACETAC_09830): small subunit ribosomal protein S4 [K02986]
* rpsE (ACETAC_09885): small subunit ribosomal protein S5 [K02988]
* rpsG (ACETAC_09990): small subunit ribosomal protein S7 [K02992]
* rpsH (ACETAC_09900): small subunit ribosomal protein S8 [K02994]
* rpsI (ACETAC_09770): small subunit ribosomal protein S9 [K02996]

This pathway is Ribosome - Aceticella autotrophica.
KEGG pathway aaut03010
Class: Genetic Information Processing > Translation
